Organism: Aestuariivirga litoralis. Proteins placed by automatic annotation (unreviewed entries).

Member: glucose-1-phosphate adenylyltransferase (EC 2.7.7.27). Genes: glgC (DK847_11900, A0A2W2BKS0)
  alpha-D-glucose 1-phosphate + ATP + H(+) = ADP-alpha-D-glucose + diphosphate [RHEA:12120]
Member: starch synthase (EC 2.4.1.21). Genes: glgA (DK847_11895, A0A2W2BST8)
  [(1->4)-alpha-D-glucosyl](n) + ADP-alpha-D-glucose = [(1->4)-alpha-D-glucosyl](n+1) + ADP + H(+) [RHEA:18189]
Other members. Genes: glgB (DK847_11905, A0A2W2B8V4)

Pathway: glycogen biosynthesis (glycan biosynthesis) in Aestuariivirga litoralis.
